One subsystem of EMBL GEMs Kangiella geojedonensis YCS 5, a genome-scale metabolic model of Kangiella geojedonensis YCS 5: 159 reactions and 20 genes.
The model file names no subsystems; reactions are grouped by the subsystem or pathway that their identifiers have in BiGG, VMH, KEGG or MetaCyc, so a group may be only a fragment of its pathway.

1. 2-acyl-glycerophospho-ethanolamine acyltransferase (n-C14:0)
   2-Acyl-sn-glycero-3-phosphoethanolamine (n-C14:0) + ATP + Tetradecanoate (n-C14:0) → AMP + Phosphatidylethanolamine (ditetradecanoyl, n-C14:0) + Diphosphate  (cytosol)
   Genes: WP_046560505.1 or WP_046562115.1

2. 2-acyl-glycerophospho-ethanolamine acyltransferase (n-C14:1)
   2-Acyl-sn-glycero-3-phosphoethanolamine (n-C14:1) + ATP + Tetradecenoate (n-C14:1) → AMP + Phosphatidylethanolamine (ditetradec-7-enoyl, n-C14:1) + Diphosphate  (cytosol)
   Genes: WP_046560505.1 or WP_046562115.1

3. 2-acyl-glycerophospho-ethanolamine acyltransferase (n-C16:0), EC 2.3.1.40
   2-Acyl-sn-glycero-3-phosphoethanolamine (n-C16:0) + ATP + Hexadecanoate (n-C16:0) → AMP + Phosphatidylethanolamine (dihexadecanoyl, n-C16:0) + Diphosphate  (cytosol)
   Genes: WP_046560505.1 or WP_046562115.1

4. 2-acyl-glycerophospho-ethanolamine acyltransferase (n-C16:1)
   2-Acyl-sn-glycero-3-phosphoethanolamine (n-C16:1) + ATP + Hexadecenoate (n-C16:1) → AMP + Phosphatidylethanolamine (dihexadec-9enoyl, n-C16:1) + Diphosphate  (cytosol)
   Genes: WP_046560505.1 or WP_046562115.1

5. 2-acyl-glycerophospho-ethanolamine acyltransferase (n-C18:0), EC 2.3.1.40
   2-Acyl-sn-glycero-3-phosphoethanolamine (n-C18:0) + ATP + Octadecanoate (n-C18:0) → AMP + Phosphatidylethanolamine (dioctadecanoyl, n-C18:0) + Diphosphate  (cytosol)
   Genes: WP_046560505.1 or WP_046562115.1

6. 2-acyl-glycerophospho-ethanolamine acyltransferase (n-C18:1)
   2-Acyl-sn-glycero-3-phosphoethanolamine (n-C18:1) + ATP + Octadecenoate (n-C18:1) → AMP + Phosphatidylethanolamine (dioctadec-11-enoyl, n-C18:1) + Diphosphate  (cytosol)
   Genes: WP_046560505.1 or WP_046562115.1

7. 2-acyl-glycerophospho-glycerol acyltransferase (n-C14:0)
   2-Acyl-sn-glycero-3-phosphoglycerol (n-C14:0) + ATP + Tetradecanoate (n-C14:0) → AMP + Phosphatidylglycerol (ditetradecanoyl, n-C14:0) + Diphosphate  (cytosol)
   Genes: WP_046560505.1 or WP_046562115.1

8. 2-acyl-glycerophospho-glycerol acyltransferase (n-C14:1)
   2-Acyl-sn-glycero-3-phosphoglycerol (n-C14:1) + ATP + Tetradecenoate (n-C14:1) → AMP + Phosphatidylglycerol (ditetradec-7-enoyl, n-C14:1) + Diphosphate  (cytosol)
   Genes: WP_046560505.1 or WP_046562115.1

9. 2-acyl-glycerophospho-glycerol acyltransferase (n-C16:0)
   2-Acyl-sn-glycero-3-phosphoglycerol (n-C16:0) + ATP + Hexadecanoate (n-C16:0) → AMP + Phosphatidylglycerol (dihexadecanoyl, n-C16:0) + Diphosphate  (cytosol)
   Genes: WP_046560505.1 or WP_046562115.1

10. 2-acyl-glycerophospho-glycerol acyltransferase (n-C16:1)
   2-Acyl-sn-glycero-3-phosphoglycerol (n-C16:1) + ATP + Hexadecenoate (n-C16:1) → AMP + Phosphatidylglycerol (dihexadec-9-enoyl, n-C16:1) + Diphosphate  (cytosol)
   Genes: WP_046560505.1 or WP_046562115.1

11. 2-acyl-glycerophospho-glycerol acyltransferase (n-C18:0)
   2-Acyl-sn-glycero-3-phosphoglycerol (n-C18:0) + ATP + Octadecanoate (n-C18:0) → AMP + Phosphatidylglycerol (dioctadecanoyl, n-C18:0) + Diphosphate  (cytosol)
   Genes: WP_046560505.1 or WP_046562115.1

12. 2-acyl-glycerophospho-glycerol acyltransferase (n-C18:1)
   2-Acyl-sn-glycero-3-phosphoglycerol (n-C18:1) + ATP + Octadecenoate (n-C18:1) → AMP + Phosphatidylglycerol (dioctadec-11-enoyl, n-C18:1) + Diphosphate  (cytosol)
   Genes: WP_046560505.1 or WP_046562115.1

13. Acyl-(acyl carrier protein):phosphate acyltransferase (C12:0)
   Dodecanoyl-ACP (n-C12:0ACP) + H+ + Phosphate → Acyl carrier protein + Dodecanoly-phosphate (n-C12:0)  (cytosol)
   Genes: WP_046561130.1 and WP_071841093.1

14. Acyl-phosphate:glycerol-3-phosphate acyltransferase (C12:0)
   Dodecanoly-phosphate (n-C12:0) + Glycerol 3-phosphate → 1-dodecanoyl-sn-glycerol 3-phosphate + H+ + Phosphate  (cytosol)
   Genes: WP_046560589.1

15. 1-tetradecanoyl-sn-glycerol 3-phosphate O-acyltransferase (n-C12:0), EC 2.3.1.51
   1-dodecanoyl-sn-glycerol 3-phosphate + Dodecanoyl-ACP (n-C12:0ACP) → Acyl carrier protein + 1,2-didodecanoyl-sn-glycerol 3-phosphate  (cytosol)
   Genes: WP_052735313.1

16. CDP-diacylglycerol synthetase (n-C12:0), EC 2.7.7.41
   CTP + H+ + 1,2-didodecanoyl-sn-glycerol 3-phosphate → CDP-1,2-didodecanoylglycerol + Diphosphate  (cytosol)
   Genes: WP_046560734.1 or WP_046561590.1

17. Phosphatidylglycerol synthase (n-C12:0), EC 2.7.8.5
   CDP-1,2-didodecanoylglycerol + Glycerol 3-phosphate → CMP + H+ + Phosphatidylglycerophosphate (didodecanoyl, n-C12:0)  (cytosol)
   Genes: WP_046560887.1 or WP_046561394.1

18. Phosphatidylglycerol phosphate phosphatase (n-C14:0), EC 3.1.3.27
   H2O + Phosphatidylglycerophosphate (didodecanoyl, n-C12:0) → Phosphatidylglycerol (didodecanoyl, n-C12:0) + Phosphate  (cytosol)
   Genes: WP_046561843.1

19. Phosphatidylserine syntase (n-C12:0), EC 2.7.8.8
   CDP-1,2-didodecanoylglycerol + L-Serine → CMP + H+ + Phosphatidylserine (didodecanoyl, n-C12:0)  (cytosol)
   Genes: WP_046561278.1

20. Phosphatidylserine decarboxylase (n-C12:0), EC 4.1.1.65
   H+ + Phosphatidylserine (didodecanoyl, n-C12:0) → CO2 + Phosphatidylethanolamine (didodecanoyl, n-C12:0)  (cytosol)
   Genes: WP_046561820.1

21. Phosphatidate phosphatase (n-C12:0)
   H2O + 1,2-didodecanoyl-sn-glycerol 3-phosphate → 1,2-Diacyl-sn-glycerol (didodecanoyl, n-C12:0) + Phosphate  (cytosol)

22. Diacylglycerol kinase (n-C12:0)
   1,2-Diacyl-sn-glycerol (didodecanoyl, n-C12:0) + ATP → ADP + H+ + 1,2-didodecanoyl-sn-glycerol 3-phosphate  (cytosol)
   Genes: WP_046560627.1

23. Acyl-(acyl carrier protein):phosphate acyltransferase (C14:0)
   H+ + Myristoyl-ACP (n-C14:0ACP) + Phosphate → Acyl carrier protein + Tetradecanoyl-phosphate (n-C14:0)  (cytosol)
   Genes: WP_046561130.1 and WP_071841093.1

24. Acyl-phosphate:glycerol-3-phosphate acyltransferase (C14:0)
   Glycerol 3-phosphate + Tetradecanoyl-phosphate (n-C14:0) → 1-tetradecanoyl-sn-glycerol 3-phosphate + H+ + Phosphate  (cytosol)
   Genes: WP_046560589.1

25. 1-tetradecanoyl-sn-glycerol 3-phosphate O-acyltransferase (n-C14:0), EC 2.3.1.51
   1-tetradecanoyl-sn-glycerol 3-phosphate + Myristoyl-ACP (n-C14:0ACP) → Acyl carrier protein + 1,2-ditetradecanoyl-sn-glycerol 3-phosphate  (cytosol)
   Genes: WP_052735313.1

26. CDP-diacylglycerol synthetase (n-C14:0), EC 2.7.7.41
   CTP + H+ + 1,2-ditetradecanoyl-sn-glycerol 3-phosphate → CDP-1,2-ditetradecanoylglycerol + Diphosphate  (cytosol)
   Genes: WP_046560734.1 or WP_046561590.1

27. Phosphatidylglycerol synthase (n-C14:0)
   CDP-1,2-ditetradecanoylglycerol + Glycerol 3-phosphate → CMP + H+ + Phosphatidylglycerophosphate (ditetradecanoyl, n-C14:0)  (cytosol)
   Genes: WP_046561394.1

28. Phosphatidylglycerol phosphate phosphatase (n-C14:0)
   H2O + Phosphatidylglycerophosphate (ditetradecanoyl, n-C14:0) → Phosphatidylglycerol (ditetradecanoyl, n-C14:0) + Phosphate  (cytosol)
   Genes: WP_046561843.1

29. Phosphatidylserine syntase (n-C14:0)
   CDP-1,2-ditetradecanoylglycerol + L-Serine → CMP + H+ + Phosphatidylserine (ditetradecanoyl, n-C14:0)  (cytosol)

30. Phosphatidylserine decarboxylase (n-C14:0)
   H+ + Phosphatidylserine (ditetradecanoyl, n-C14:0) → CO2 + Phosphatidylethanolamine (ditetradecanoyl, n-C14:0)  (cytosol)
   Genes: WP_046561820.1

31. Phosphatidate phosphatase (n-C14:0)
   H2O + 1,2-ditetradecanoyl-sn-glycerol 3-phosphate → 1,2-Diacyl-sn-glycerol (ditetradecanoyl, n-C14:0) + Phosphate  (cytosol)

32. Diacylglycerol kinase (n-C14:0)
   1,2-Diacyl-sn-glycerol (ditetradecanoyl, n-C14:0) + ATP → ADP + H+ + 1,2-ditetradecanoyl-sn-glycerol 3-phosphate  (cytosol)
   Genes: WP_046560627.1

33. Acyl-(acyl carrier protein):phosphate acyltransferase (C14:1)
   H+ + Phosphate + Cis-tetradec-7-enoyl-[acyl-carrier protein] (n-C14:1) → Acyl carrier protein + Tetradecanoyl-phosphate (n-C14:1)  (cytosol)
   Genes: WP_046561130.1 and WP_071841093.1

34. Acyl-phosphate:glycerol-3-phosphate acyltransferase (C14:1)
   Glycerol 3-phosphate + Tetradecanoyl-phosphate (n-C14:1) → 1-tetradec-7-enoyl-sn-glycerol 3-phosphate + H+ + Phosphate  (cytosol)
   Genes: WP_046560589.1

35. 1-tetradec-7-enoyl-sn-glycerol 3-phosphate O-acyltransferase (n-C14:1), EC 2.3.1.51
   1-tetradec-7-enoyl-sn-glycerol 3-phosphate + Cis-tetradec-7-enoyl-[acyl-carrier protein] (n-C14:1) → Acyl carrier protein + 1,2-ditetradec-7-enoyl-sn-glycerol 3-phosphate  (cytosol)
   Genes: WP_052735313.1

36. CDP-diacylglycerol synthetase (n-C14:1), EC 2.7.7.41
   CTP + H+ + 1,2-ditetradec-7-enoyl-sn-glycerol 3-phosphate → CDP-1,2-ditetradec-7-enoylglycerol + Diphosphate  (cytosol)
   Genes: WP_046560734.1 or WP_046561590.1

37. Phosphatidylglycerol synthase (n-C14:1)
   CDP-1,2-ditetradec-7-enoylglycerol + Glycerol 3-phosphate → CMP + H+ + Phosphatidylglycerophosphate (ditetradec-7-enoyl, n-C14:1)  (cytosol)
   Genes: WP_046561394.1

38. Phosphatidylglycerol phosphate phosphatase (n-C14:1)
   H2O + Phosphatidylglycerophosphate (ditetradec-7-enoyl, n-C14:1) → Phosphatidylglycerol (ditetradec-7-enoyl, n-C14:1) + Phosphate  (cytosol)
   Genes: WP_046561843.1

39. Phosphatidylserine syntase (n-C14:1)
   CDP-1,2-ditetradec-7-enoylglycerol + L-Serine → CMP + H+ + Phosphatidylserine (ditetradec-7-enoyl, n-C14:1)  (cytosol)

40. Phosphatidylserine decarboxylase (n-C14:1)
   H+ + Phosphatidylserine (ditetradec-7-enoyl, n-C14:1) → CO2 + Phosphatidylethanolamine (ditetradec-7-enoyl, n-C14:1)  (cytosol)
   Genes: WP_046561820.1

41. Phosphatidate phosphatase (n-C14:1)
   H2O + 1,2-ditetradec-7-enoyl-sn-glycerol 3-phosphate → 1,2-Diacyl-sn-glycerol (ditetradec-7-enoyl, n-C14:1) + Phosphate  (cytosol)

42. Diacylglycerol kinase (n-C14:1)
   1,2-Diacyl-sn-glycerol (ditetradec-7-enoyl, n-C14:1) + ATP → ADP + H+ + 1,2-ditetradec-7-enoyl-sn-glycerol 3-phosphate  (cytosol)
   Genes: WP_046560627.1

43. Acyl-(acyl carrier protein):phosphate acyltransferase (C16:0)
   H+ + Palmitoyl-ACP (n-C16:0ACP) + Phosphate → Acyl carrier protein + Hexadecanoyl-phosphate (n-C16:0)  (cytosol)
   Genes: WP_046561130.1 and WP_071841093.1

44. Acyl-phosphate:glycerol-3-phosphate acyltransferase (C16:0)
   Glycerol 3-phosphate + Hexadecanoyl-phosphate (n-C16:0) → 1-hexadecanoyl-sn-glycerol 3-phosphate + H+ + Phosphate  (cytosol)
   Genes: WP_046560589.1

45. 1-hexadecanoyl-sn-glycerol 3-phosphate O-acyltransferase (n-C16:0), EC 2.3.1.51
   1-hexadecanoyl-sn-glycerol 3-phosphate + Palmitoyl-ACP (n-C16:0ACP) → Acyl carrier protein + 1,2-dihexadecanoyl-sn-glycerol 3-phosphate  (cytosol)
   Genes: WP_052735313.1

46. CDP-diacylglycerol synthetase (n-C16:0), EC 2.7.7.41
   CTP + H+ + 1,2-dihexadecanoyl-sn-glycerol 3-phosphate → CDP-1,2-dihexadecanoylglycerol + Diphosphate  (cytosol)
   Genes: WP_046560734.1 or WP_046561590.1

47. CDPPT160
   CDP-1,2-dihexadecanoylglycerol + Myo-Inositol → CMP + H+ + Phosphatidyl 1D myo inositol  (cytosol)
   Genes: WP_046560733.1

48. Phosphatidylglycerol synthase (n-C16:0), EC 2.7.8.5
   CDP-1,2-dihexadecanoylglycerol + Glycerol 3-phosphate → CMP + H+ + Phosphatidylglycerophosphate (dihexadecanoyl, n-C16:0)  (cytosol)
   Genes: WP_046560887.1 or WP_046561394.1

49. Phosphatidylglycerol phosphate phosphatase (n-C16:0), EC 3.1.3.27
   H2O + Phosphatidylglycerophosphate (dihexadecanoyl, n-C16:0) → Phosphatidylglycerol (dihexadecanoyl, n-C16:0) + Phosphate  (cytosol)
   Genes: WP_046561843.1

50. Phosphatidylserine syntase (n-C16:0), EC 2.7.8.8
   CDP-1,2-dihexadecanoylglycerol + L-Serine → CMP + H+ + Phosphatidylserine (dihexadecanoyl, n-C16:0)  (cytosol)
   Genes: WP_046561278.1

51. Phosphatidylserine decarboxylase (n-C16:0), EC 4.1.1.65
   H+ + Phosphatidylserine (dihexadecanoyl, n-C16:0) → CO2 + Phosphatidylethanolamine (dihexadecanoyl, n-C16:0)  (cytosol)
   Genes: WP_046561820.1

52. Acyl-(acyl carrier protein):phosphate acyltransferase (C16:1)
   H+ + Cis-hexadec-9-enoyl-[acyl-carrier protein] (n-C16:1) + Phosphate → Acyl carrier protein + Hexadecanoyl-phosphate (n-C16:1)  (cytosol)
   Genes: WP_046561130.1 and WP_071841093.1

53. Acyl-phosphate:glycerol-3-phosphate acyltransferase (C16:1)
   Glycerol 3-phosphate + Hexadecanoyl-phosphate (n-C16:1) → 1-hexadec-9-enoyl-sn-glycerol 3-phosphate + H+ + Phosphate  (cytosol)
   Genes: WP_046560589.1

54. 1-hexadec-7-enoyl-sn-glycerol 3-phosphate O-acyltransferase (n-C16:1), EC 2.3.1.51
   1-hexadec-9-enoyl-sn-glycerol 3-phosphate + Cis-hexadec-9-enoyl-[acyl-carrier protein] (n-C16:1) → Acyl carrier protein + 1,2-dihexadec-9-enoyl-sn-glycerol 3-phosphate  (cytosol)
   Genes: WP_052735313.1

55. CDP-diacylglycerol synthetase (n-C16:1), EC 2.7.7.41
   CTP + H+ + 1,2-dihexadec-9-enoyl-sn-glycerol 3-phosphate → CDP-1,2-dihexadec-9-enoylglycerol + Diphosphate  (cytosol)
   Genes: WP_046560734.1 or WP_046561590.1

56. Phosphatidylglycerol synthase (n-C16:1), EC 2.7.8.5
   CDP-1,2-dihexadec-9-enoylglycerol + Glycerol 3-phosphate → CMP + H+ + Phosphatidylglycerophosphate (dihexadec-9-enoyl, n-C16:1)  (cytosol)
   Genes: WP_046560887.1 or WP_046561394.1

57. Phosphatidylglycerol phosphate phosphatase (n-C16:1), EC 3.1.3.27
   H2O + Phosphatidylglycerophosphate (dihexadec-9-enoyl, n-C16:1) → Phosphatidylglycerol (dihexadec-9-enoyl, n-C16:1) + Phosphate  (cytosol)
   Genes: WP_046561843.1

58. Phosphatidylserine syntase (n-C16:1), EC 2.7.8.8
   CDP-1,2-dihexadec-9-enoylglycerol + L-Serine → CMP + H+ + Phosphatidylserine (dihexadec-9-enoyl, n-C16:1)  (cytosol)
   Genes: WP_046561278.1

59. Phosphatidylserine decarboxylase (n-C16:1), EC 4.1.1.65
   H+ + Phosphatidylserine (dihexadec-9-enoyl, n-C16:1) → CO2 + Phosphatidylethanolamine (dihexadec-9enoyl, n-C16:1)  (cytosol)
   Genes: WP_046561820.1

60. Phosphatidate phosphatase (n-C16:1)
   H2O + 1,2-dihexadec-9-enoyl-sn-glycerol 3-phosphate → 1,2-Diacyl-sn-glycerol (dihexadec-9-enoyl, n-C16:1) + Phosphate  (cytosol)

61. Diacylglycerol kinase (n-C16:1)
   1,2-Diacyl-sn-glycerol (dihexadec-9-enoyl, n-C16:1) + ATP → ADP + H+ + 1,2-dihexadec-9-enoyl-sn-glycerol 3-phosphate  (cytosol)
   Genes: WP_046560627.1

62. Acyl-(acyl carrier protein):phosphate acyltransferase (C18:0)
   H+ + Octadecanoyl-ACP (n-C18:0ACP) + Phosphate → Acyl carrier protein + Octadecanoyl-phosphate (n-C18:0)  (cytosol)
   Genes: WP_046561130.1 and WP_071841093.1

63. Acyl-phosphate:glycerol-3-phosphate acyltransferase (C18:0)
   Glycerol 3-phosphate + Octadecanoyl-phosphate (n-C18:0) → 1-octadecanoyl-sn-glycerol 3-phosphate + H+ + Phosphate  (cytosol)
   Genes: WP_046560589.1

64. 1-octadecanoyl-sn-glycerol 3-phosphate O-acyltransferase (n-C18:0), EC 2.3.1.51
   1-octadecanoyl-sn-glycerol 3-phosphate + Octadecanoyl-ACP (n-C18:0ACP) → Acyl carrier protein + 1,2-dioctadecanoyl-sn-glycerol 3-phosphate  (cytosol)
   Genes: WP_052735313.1

65. CDP-diacylglycerol synthetase (n-C18:0), EC 2.7.7.41
   CTP + H+ + 1,2-dioctadecanoyl-sn-glycerol 3-phosphate → CDP-1,2-dioctadecanoylglycerol + Diphosphate  (cytosol)
   Genes: WP_046560734.1 or WP_046561590.1

66. Phosphatidylglycerol synthase (n-C18:0), EC 2.7.8.5
   CDP-1,2-dioctadecanoylglycerol + Glycerol 3-phosphate → CMP + H+ + Phosphatidylglycerophosphate (dioctadecanoyl, n-C18:0)  (cytosol)
   Genes: WP_046560887.1 or WP_046561394.1

67. Phosphatidylglycerol phosphate phosphatase (n-C18:0), EC 3.1.3.27
   H2O + Phosphatidylglycerophosphate (dioctadecanoyl, n-C18:0) → Phosphatidylglycerol (dioctadecanoyl, n-C18:0) + Phosphate  (cytosol)
   Genes: WP_046561843.1

68. Phosphatidylserine syntase (n-C18:0), EC 2.7.8.8
   CDP-1,2-dioctadecanoylglycerol + L-Serine → CMP + H+ + Phosphatidylserine (dioctadecanoyl, n-C18:0)  (cytosol)
   Genes: WP_046561278.1

69. Phosphatidylserine decarboxylase (n-C18:0), EC 4.1.1.65
   H+ + Phosphatidylserine (dioctadecanoyl, n-C18:0) → CO2 + Phosphatidylethanolamine (dioctadecanoyl, n-C18:0)  (cytosol)
   Genes: WP_046561820.1

70. Phosphatidate phosphatase (n-C18:0)
   H2O + 1,2-dioctadecanoyl-sn-glycerol 3-phosphate → 1,2-Diacyl-sn-glycerol (dioctadecanoyl, n-C18:0) + Phosphate  (cytosol)

71. Diacylglycerol kinase (n-C18:0)
   1,2-Diacyl-sn-glycerol (dioctadecanoyl, n-C18:0) + ATP → ADP + H+ + 1,2-dioctadecanoyl-sn-glycerol 3-phosphate  (cytosol)
   Genes: WP_046560627.1

72. Acyl-(acyl carrier protein):phosphate acyltransferase (C18:1)
   H+ + Cis-octadec-11-enoyl-[acyl-carrier protein] (n-C18:1) + Phosphate → Acyl carrier protein + Octadecanoyl-phosphate (n-C18:1)  (cytosol)
   Genes: WP_046561130.1 and WP_071841093.1

73. Acyl-phosphate:glycerol-3-phosphate acyltransferase (C18:1)
   Glycerol 3-phosphate + Octadecanoyl-phosphate (n-C18:1) → 1-octadec-11-enoyl-sn-glycerol 3-phosphate + H+ + Phosphate  (cytosol)
   Genes: WP_046560589.1

74. 1-octadec-7-enoyl-sn-glycerol 3-phosphate O-acyltransferase (n-C18:1), EC 2.3.1.51
   1-octadec-11-enoyl-sn-glycerol 3-phosphate + Cis-octadec-11-enoyl-[acyl-carrier protein] (n-C18:1) → Acyl carrier protein + 1,2-dioctadec-11-enoyl-sn-glycerol 3-phosphate  (cytosol)
   Genes: WP_052735313.1

75. CDP-diacylglycerol synthetase (n-C18:1), EC 2.7.7.41
   CTP + H+ + 1,2-dioctadec-11-enoyl-sn-glycerol 3-phosphate → CDP-1,2-dioctadec-11-enoylglycerol + Diphosphate  (cytosol)
   Genes: WP_046560734.1 or WP_046561590.1

76. Phosphatidylglycerol synthase (n-C18:1), EC 2.7.8.5
   CDP-1,2-dioctadec-11-enoylglycerol + Glycerol 3-phosphate → CMP + H+ + Phosphatidylglycerophosphate (dioctadec-11-enoyl, n-C18:1)  (cytosol)
   Genes: WP_046560887.1 or WP_046561394.1

77. Phosphatidylglycerol phosphate phosphatase (n-C18:1), EC 3.1.3.27
   H2O + Phosphatidylglycerophosphate (dioctadec-11-enoyl, n-C18:1) → Phosphatidylglycerol (dioctadec-11-enoyl, n-C18:1) + Phosphate  (cytosol)
   Genes: WP_046561843.1

78. Phosphatidylserine syntase (n-C18:1), EC 2.7.8.8
   CDP-1,2-dioctadec-11-enoylglycerol + L-Serine → CMP + H+ + Phosphatidylserine (dioctadec-11-enoyl, n-C18:1)  (cytosol)
   Genes: WP_046561278.1

79. Phosphatidylserine decarboxylase (n-C18:1), EC 4.1.1.65
   H+ + Phosphatidylserine (dioctadec-11-enoyl, n-C18:1) → CO2 + Phosphatidylethanolamine (dioctadec-11-enoyl, n-C18:1)  (cytosol)
   Genes: WP_046561820.1

80. Phosphatidate phosphatase (n-C18:1)
   H2O + 1,2-dioctadec-11-enoyl-sn-glycerol 3-phosphate → 1,2-Diacyl-sn-glycerol (dioctadec-11-enoyl, n-C18:1) + Phosphate  (cytosol)

81. Diacylglycerol kinase (n-C18:1)
   1,2-Diacyl-sn-glycerol (dioctadec-11-enoyl, n-C18:1) + ATP → ADP + H+ + 1,2-dioctadec-11-enoyl-sn-glycerol 3-phosphate  (cytosol)
   Genes: WP_046560627.1

82. Diacylglycerol kinase (n-C16:0), EC 2.7.1.107
   1,2-Diacyl-sn-glycerol (dihexadecanoyl, n-C16:0) + ATP → ADP + H+ + 1,2-dihexadecanoyl-sn-glycerol 3-phosphate  (cytosol)
   Genes: WP_046560627.1

83. Glycerol-3-phosphate dehydrogenase (NADP), EC 1.1.1.94
   Dihydroxyacetone phosphate + H+ + NADPH → Glycerol 3-phosphate + NADP+  (cytosol)
   Genes: WP_046560491.1

84. Glycerol-3-phosphate acyltransferase (C12:0), EC 2.3.1.15
   Dodecanoyl-ACP (n-C12:0ACP) + Glycerol 3-phosphate → 1-dodecanoyl-sn-glycerol 3-phosphate + Acyl carrier protein  (cytosol)
   Genes: WP_046560287.1 or (WP_046560287.1 and WP_046561130.1)

85. Glycerol-3-phosphate acyltransferase (C14:0), EC 2.3.1.15
   Glycerol 3-phosphate + Myristoyl-ACP (n-C14:0ACP) → 1-tetradecanoyl-sn-glycerol 3-phosphate + Acyl carrier protein  (cytosol)
   Genes: WP_046560287.1 or (WP_046560287.1 and WP_046561130.1)

86. Glycerol-3-phosphate acyltransferase (C14:1), EC 2.3.1.15
   Glycerol 3-phosphate + Cis-tetradec-7-enoyl-[acyl-carrier protein] (n-C14:1) → 1-tetradec-7-enoyl-sn-glycerol 3-phosphate + Acyl carrier protein  (cytosol)
   Genes: WP_046560287.1 or (WP_046560287.1 and WP_046561130.1)

87. Glycerol-3-phosphate acyltransferase (C16:0), EC 2.3.1.15
   Glycerol 3-phosphate + Palmitoyl-ACP (n-C16:0ACP) → 1-hexadecanoyl-sn-glycerol 3-phosphate + Acyl carrier protein  (cytosol)
   Genes: WP_046560287.1 or (WP_046560287.1 and WP_046561130.1)

88. Glycerol-3-phosphate acyltransferase (C16:1), EC 2.3.1.15
   Glycerol 3-phosphate + Cis-hexadec-9-enoyl-[acyl-carrier protein] (n-C16:1) → 1-hexadec-9-enoyl-sn-glycerol 3-phosphate + Acyl carrier protein  (cytosol)
   Genes: WP_046560287.1 or (WP_046560287.1 and WP_046561130.1)

89. Glycerol-3-phosphate acyltransferase (C18:0), EC 2.3.1.15
   Glycerol 3-phosphate + Octadecanoyl-ACP (n-C18:0ACP) → 1-octadecanoyl-sn-glycerol 3-phosphate + Acyl carrier protein  (cytosol)
   Genes: WP_046560287.1 or (WP_046560287.1 and WP_046561130.1)

90. Glycerol-3-phosphate acyltransferase (C18:1), EC 2.3.1.15
   Glycerol 3-phosphate + Cis-octadec-11-enoyl-[acyl-carrier protein] (n-C18:1) → 1-octadec-11-enoyl-sn-glycerol 3-phosphate + Acyl carrier protein  (cytosol)
   Genes: WP_046560287.1 or (WP_046560287.1 and WP_046561130.1)

91. Glycerophosphodiester phosphodiesterase (Glycerophosphoethanolamine), EC 3.1.4.46
   Sn-Glycero-3-phosphoethanolamine + H2O → Ethanolamine + Glycerol 3-phosphate + H+  (cytosol)
   Genes: WP_046560847.1

92. Lysophospholipase L2 (2-acylglycerophosphoglycerol, n-C12:0)
   2-Acyl-sn-glycero-3-phosphoglycerol (n-C12:0) + H2O → Dodecanoate (n-C12:0) + Glycerophosphoglycerol + H+  (cytosol)

93. 2-acyl-glycerophospho-ethanolamine acyltransferase (n-C12:0)
   2-Acyl-sn-glycero-3-phosphoethanolamine (n-C12:0) + ATP + Dodecanoate (n-C12:0) → AMP + Phosphatidylethanolamine (didodecanoyl, n-C12:0) + Diphosphate  (cytosol)
   Genes: WP_046560505.1 or WP_046562115.1

94. 2-acyl-glycerophospho-glycerol acyltransferase (n-C12:0)
   2-Acyl-sn-glycero-3-phosphoglycerol (n-C12:0) + ATP + Dodecanoate (n-C12:0) → AMP + Phosphatidylglycerol (didodecanoyl, n-C12:0) + Diphosphate  (cytosol)
   Genes: WP_046560505.1 or WP_046562115.1

95. Glycerophosphodiester phosphodiesterase (Glycerophosphoglycerol), EC 3.1.4.46
   Glycerophosphoglycerol + H2O → Glycerol + Glycerol 3-phosphate + H+  (cytosol)
   Genes: WP_046560847.1

96. Phosphatidylglycerol phosphate phosphatase (periplasm, n-C14:0), EC 3.1.3.27
   H2O + Phosphatidylglycerophosphate (didodecanoyl, n-C12:0) → Phosphatidylglycerol (didodecanoyl, n-C12:0) + Phosphate  (periplasm)
   Genes: WP_046561843.1

97. Phospholipase A1 (phosphatidylglycerol, n-C12:0) (periplasm)
   H2O + Phosphatidylglycerol (didodecanoyl, n-C12:0) → 2-Acyl-sn-glycero-3-phosphoglycerol (n-C12:0) + Dodecanoate (n-C12:0) + H+  (periplasm)
   Genes: WP_071841111.1

98. Phospholipase A2 (phosphatidylglycerol, n-C12:0) (periplasm)
   H2O + Phosphatidylglycerol (didodecanoyl, n-C12:0) → 1-Acyl-sn-glycero-3-phosphoglycerol (n-C12:0) + Dodecanoate (n-C12:0) + H+  (periplasm)
   Genes: WP_071841111.1

99. Lysophospholipase L1 (2-acylglycerophosphoglycerol, n-C12:0) (periplasm)
   1-Acyl-sn-glycero-3-phosphoglycerol (n-C12:0) + H2O → Dodecanoate (n-C12:0) + Glycerophosphoglycerol + H+  (periplasm)
   Genes: WP_046560789.1

100. Glycerophosphodiester phosphodiesterase (Glycerophosphoglycerol), EC 3.1.4.46
   Glycerophosphoglycerol + H2O → Glycerol + Glycerol 3-phosphate + H+  (periplasm)

101. Phosphatidylglycerol phosphate phosphatase (periplasm, n-C14:0)
   H2O + Phosphatidylglycerophosphate (ditetradecanoyl, n-C14:0) → Phosphatidylglycerol (ditetradecanoyl, n-C14:0) + Phosphate  (periplasm)
   Genes: WP_046561843.1

102. Phospholipase A1 (phosphatidylglycerol, n-C14:0) (periplasm)
   H2O + Phosphatidylglycerol (ditetradecanoyl, n-C14:0) → 2-Acyl-sn-glycero-3-phosphoglycerol (n-C14:0) + H+ + Tetradecanoate (n-C14:0)  (periplasm)
   Genes: WP_071841111.1

103. Phospholipase A2 (phosphatidylglycerol, n-C14:0) (periplasm)
   H2O + Phosphatidylglycerol (ditetradecanoyl, n-C14:0) → 1-Acyl-sn-glycero-3-phosphoglycerol (n-C14:0) + H+ + Tetradecanoate (n-C14:0)  (periplasm)
   Genes: WP_071841111.1

104. Lysophospholipase L1 (2-acylglycerophosphoglycerol, n-C14:0) (periplasm)
   1-Acyl-sn-glycero-3-phosphoglycerol (n-C14:0) + H2O → Glycerophosphoglycerol + H+ + Tetradecanoate (n-C14:0)  (periplasm)
   Genes: WP_046560789.1

105. Phosphatidylglycerol phosphate phosphatase (periplasm, n-C14:1)
   H2O + Phosphatidylglycerophosphate (ditetradec-7-enoyl, n-C14:1) → Phosphatidylglycerol (ditetradec-7-enoyl, n-C14:1) + Phosphate  (periplasm)
   Genes: WP_046561843.1

106. Phospholipase A1 (phosphatidylglycerol, n-C14:1) (periplasm)
   H2O + Phosphatidylglycerol (ditetradec-7-enoyl, n-C14:1) → 2-Acyl-sn-glycero-3-phosphoglycerol (n-C14:1) + H+ + Tetradecenoate (n-C14:1)  (periplasm)
   Genes: WP_071841111.1

107. Phospholipase A2 (phosphatidylglycerol, n-C14:1) (periplasm)
   H2O + Phosphatidylglycerol (ditetradec-7-enoyl, n-C14:1) → 1-Acyl-sn-glycero-3-phosphoglycerol (n-C14:1) + H+ + Tetradecenoate (n-C14:1)  (periplasm)
   Genes: WP_071841111.1

108. Lysophospholipase L1 (2-acylglycerophosphoglycerol, n-C14:1) (periplasm)
   1-Acyl-sn-glycero-3-phosphoglycerol (n-C14:1) + H2O → Glycerophosphoglycerol + H+ + Tetradecenoate (n-C14:1)  (periplasm)
   Genes: WP_046560789.1

109. Phosphatidylglycerol phosphate phosphatase (periplasm, n-C16:0), EC 3.1.3.27
   H2O + Phosphatidylglycerophosphate (dihexadecanoyl, n-C16:0) → Phosphatidylglycerol (dihexadecanoyl, n-C16:0) + Phosphate  (periplasm)
   Genes: WP_046561843.1

110. Phospholipase A1 (phosphatidylglycerol, n-C16:0) (periplasm)
   H2O + Phosphatidylglycerol (dihexadecanoyl, n-C16:0) → 2-Acyl-sn-glycero-3-phosphoglycerol (n-C16:0) + H+ + Hexadecanoate (n-C16:0)  (periplasm)
   Genes: WP_071841111.1

111. Phospholipase A2 (phosphatidylglycerol, n-C16:0) (periplasm)
   H2O + Phosphatidylglycerol (dihexadecanoyl, n-C16:0) → 1-Acyl-sn-glycero-3-phosphoglycerol (n-C16:0) + H+ + Hexadecanoate (n-C16:0)  (periplasm)
   Genes: WP_071841111.1

112. Lysophospholipase L1 (2-acylglycerophosphoglycerol, n-C16:0) (periplasm)
   1-Acyl-sn-glycero-3-phosphoglycerol (n-C16:0) + H2O → Glycerophosphoglycerol + H+ + Hexadecanoate (n-C16:0)  (periplasm)
   Genes: WP_046560789.1

113. Phosphatidylglycerol phosphate phosphatase (periplasm, n-C16:1), EC 3.1.3.27
   H2O + Phosphatidylglycerophosphate (dihexadec-9-enoyl, n-C16:1) → Phosphatidylglycerol (dihexadec-9-enoyl, n-C16:1) + Phosphate  (periplasm)
   Genes: WP_046561843.1

114. Phospholipase A1 (phosphatidylglycerol, n-C16:1) (periplasm)
   H2O + Phosphatidylglycerol (dihexadec-9-enoyl, n-C16:1) → 2-Acyl-sn-glycero-3-phosphoglycerol (n-C16:1) + H+ + Hexadecenoate (n-C16:1)  (periplasm)
   Genes: WP_071841111.1

115. Phospholipase A2 (phosphatidylglycerol, n-C16:1) (periplasm)
   H2O + Phosphatidylglycerol (dihexadec-9-enoyl, n-C16:1) → 1-Acyl-sn-glycero-3-phosphoglycerol (n-C16:1) + H+ + Hexadecenoate (n-C16:1)  (periplasm)
   Genes: WP_071841111.1

116. Lysophospholipase L1 (2-acylglycerophosphoglycerol, n-C16:1) (periplasm)
   1-Acyl-sn-glycero-3-phosphoglycerol (n-C16:1) + H2O → Glycerophosphoglycerol + H+ + Hexadecenoate (n-C16:1)  (periplasm)
   Genes: WP_046560789.1

117. Phosphatidylglycerol phosphate phosphatase (periplasm, n-C18:0), EC 3.1.3.27
   H2O + Phosphatidylglycerophosphate (dioctadecanoyl, n-C18:0) → Phosphatidylglycerol (dioctadecanoyl, n-C18:0) + Phosphate  (periplasm)
   Genes: WP_046561843.1

118. Phospholipase A1 (phosphatidylglycerol, n-C18:0) (periplasm)
   H2O + Phosphatidylglycerol (dioctadecanoyl, n-C18:0) → 2-Acyl-sn-glycero-3-phosphoglycerol (n-C18:0) + H+ + Octadecanoate (n-C18:0)  (periplasm)
   Genes: WP_071841111.1

119. Phospholipase A2 (phosphatidylglycerol, n-C18:0) (periplasm)
   H2O + Phosphatidylglycerol (dioctadecanoyl, n-C18:0) → 1-Acyl-sn-glycero-3-phosphoglycerol (n-C18:0) + H+ + Octadecanoate (n-C18:0)  (periplasm)
   Genes: WP_071841111.1

120. Lysophospholipase L1 (2-acylglycerophosphoglycerol, n-C18:0) (periplasm)
   1-Acyl-sn-glycero-3-phosphoglycerol (n-C18:0) + H2O → Glycerophosphoglycerol + H+ + Octadecanoate (n-C18:0)  (periplasm)
   Genes: WP_046560789.1

121. Phosphatidylglycerol phosphate phosphatase (periplasm, n-C18:1), EC 3.1.3.27
   H2O + Phosphatidylglycerophosphate (dioctadec-11-enoyl, n-C18:1) → Phosphatidylglycerol (dioctadec-11-enoyl, n-C18:1) + Phosphate  (periplasm)
   Genes: WP_046561843.1

122. Phospholipase A1 (phosphatidylglycerol, n-C18:1) (periplasm)
   H2O + Phosphatidylglycerol (dioctadec-11-enoyl, n-C18:1) → 2-Acyl-sn-glycero-3-phosphoglycerol (n-C18:1) + H+ + Octadecenoate (n-C18:1)  (periplasm)
   Genes: WP_071841111.1

123. Phospholipase A2 (phosphatidylglycerol, n-C18:1) (periplasm)
   H2O + Phosphatidylglycerol (dioctadec-11-enoyl, n-C18:1) → 1-Acyl-sn-glycero-3-phosphoglycerol (n-C18:1) + H+ + Octadecenoate (n-C18:1)  (periplasm)
   Genes: WP_071841111.1

124. Lysophospholipase L1 (2-acylglycerophosphoglycerol, n-C18:1) (periplasm)
   1-Acyl-sn-glycero-3-phosphoglycerol (n-C18:1) + H2O → Glycerophosphoglycerol + H+ + Octadecenoate (n-C18:1)  (periplasm)
   Genes: WP_046560789.1

125. Phospholipase A1 (phosphatidylethanolamine, n-C12:0) (periplasm)
   H2O + Phosphatidylethanolamine (didodecanoyl, n-C12:0) → 2-Acyl-sn-glycero-3-phosphoethanolamine (n-C12:0) + Dodecanoate (n-C12:0) + H+  (periplasm)
   Genes: WP_071841111.1

126. Phospholipase A1 (phosphatidylethanolamine, n-C14:0) (periplasm)
   H2O + Phosphatidylethanolamine (ditetradecanoyl, n-C14:0) → 2-Acyl-sn-glycero-3-phosphoethanolamine (n-C14:0) + H+ + Tetradecanoate (n-C14:0)  (periplasm)
   Genes: WP_071841111.1

127. Phospholipase A1 (phosphatidylethanolamine, n-C14:1) (periplasm)
   H2O + Phosphatidylethanolamine (ditetradec-7-enoyl, n-C14:1) → 2-Acyl-sn-glycero-3-phosphoethanolamine (n-C14:1) + H+ + Tetradecenoate (n-C14:1)  (periplasm)
   Genes: WP_071841111.1

128. Phospholipase A1 (phosphatidylethanolamine, n-C16:0) (periplasm), EC 3.1.1.32
   H2O + Phosphatidylethanolamine (dihexadecanoyl, n-C16:0) → 2-Acyl-sn-glycero-3-phosphoethanolamine (n-C16:0) + H+ + Hexadecanoate (n-C16:0)  (periplasm)
   Genes: WP_071841111.1

129. Phospholipase A1 (phosphatidylethanolamine, n-C16:1) (periplasm)
   H2O + Phosphatidylethanolamine (dihexadec-9enoyl, n-C16:1) → 2-Acyl-sn-glycero-3-phosphoethanolamine (n-C16:1) + H+ + Hexadecenoate (n-C16:1)  (periplasm)
   Genes: WP_071841111.1

130. Phospholipase A1 (phosphatidylethanolamine, n-C18:0) (periplasm), EC 3.1.1.32
   H2O + Phosphatidylethanolamine (dioctadecanoyl, n-C18:0) → 2-Acyl-sn-glycero-3-phosphoethanolamine (n-C18:0) + H+ + Octadecanoate (n-C18:0)  (periplasm)
   Genes: WP_071841111.1

131. Phospholipase A1 (phosphatidylethanolamine, n-C18:1) (periplasm)
   H2O + Phosphatidylethanolamine (dioctadec-11-enoyl, n-C18:1) → 2-Acyl-sn-glycero-3-phosphoethanolamine (n-C18:1) + H+ + Octadecenoate (n-C18:1)  (periplasm)
   Genes: WP_071841111.1

132. Phospholipase A2 (phosphatidate, n-C12:0) (periplasm), EC 3.1.1.4
   H2O + 1,2-didodecanoyl-sn-glycerol 3-phosphate → 1-dodecanoyl-sn-glycerol 3-phosphate + Dodecanoate (n-C12:0) + H+  (periplasm)
   Genes: WP_071841111.1

133. Lysophospholipase L1 (2-acylglycerophosphotidate, n-C12:0) (periplasm), EC 3.1.1.5
   1-dodecanoyl-sn-glycerol 3-phosphate + H2O → Dodecanoate (n-C12:0) + Glycerol 3-phosphate + H+  (periplasm)
   Genes: WP_046560789.1

134. Phospholipase A2 (phosphatidate, n-C14:0) (periplasm), EC 3.1.1.4
   H2O + 1,2-ditetradecanoyl-sn-glycerol 3-phosphate → 1-tetradecanoyl-sn-glycerol 3-phosphate + H+ + Tetradecanoate (n-C14:0)  (periplasm)
   Genes: WP_071841111.1

135. Lysophospholipase L1 (2-acylglycerophosphotidate, n-C14:0) (periplasm), EC 3.1.1.5
   1-tetradecanoyl-sn-glycerol 3-phosphate + H2O → Glycerol 3-phosphate + H+ + Tetradecanoate (n-C14:0)  (periplasm)
   Genes: WP_046560789.1

136. Phospholipase A2 (phosphatidate, n-C14:1) (periplasm), EC 3.1.1.4
   H2O + 1,2-ditetradec-7-enoyl-sn-glycerol 3-phosphate → 1-tetradec-7-enoyl-sn-glycerol 3-phosphate + H+ + Tetradecenoate (n-C14:1)  (periplasm)
   Genes: WP_071841111.1

137. Lysophospholipase L1 (2-acylglycerophosphotidate, n-C14:1) (periplasm), EC 3.1.1.5
   1-tetradec-7-enoyl-sn-glycerol 3-phosphate + H2O → Glycerol 3-phosphate + H+ + Tetradecenoate (n-C14:1)  (periplasm)
   Genes: WP_046560789.1

138. Phospholipase A2 (phosphatidate, n-C16:0) (periplasm), EC 3.1.1.4
   H2O + 1,2-dihexadecanoyl-sn-glycerol 3-phosphate → 1-hexadecanoyl-sn-glycerol 3-phosphate + H+ + Hexadecanoate (n-C16:0)  (periplasm)
   Genes: WP_071841111.1

139. Lysophospholipase L1 (2-acylglycerophosphotidate, n-C16:0) (periplasm), EC 3.1.1.5
   1-hexadecanoyl-sn-glycerol 3-phosphate + H2O → Glycerol 3-phosphate + H+ + Hexadecanoate (n-C16:0)  (periplasm)
   Genes: WP_046560789.1

140. Phospholipase A2 (phosphatidate, n-C16:1) (periplasm)
   H2O + 1,2-dihexadec-9-enoyl-sn-glycerol 3-phosphate → 1-hexadec-9-enoyl-sn-glycerol 3-phosphate + H+ + Hexadecenoate (n-C16:1)  (periplasm)
   Genes: WP_071841111.1

141. Lysophospholipase L1 (2-acylglycerophosphotidate, n-C16:1) (periplasm)
   1-hexadec-9-enoyl-sn-glycerol 3-phosphate + H2O → Glycerol 3-phosphate + H+ + Hexadecenoate (n-C16:1)  (periplasm)
   Genes: WP_046560789.1

142. Phospholipase A2 (phosphatidate, n-C18:0) (periplasm), EC 3.1.1.4
   H2O + 1,2-dioctadecanoyl-sn-glycerol 3-phosphate → 1-octadecanoyl-sn-glycerol 3-phosphate + H+ + Octadecanoate (n-C18:0)  (periplasm)
   Genes: WP_071841111.1

143. Lysophospholipase L1 (2-acylglycerophosphotidate, n-C18:0) (periplasm), EC 3.1.1.5
   1-octadecanoyl-sn-glycerol 3-phosphate + H2O → Glycerol 3-phosphate + H+ + Octadecanoate (n-C18:0)  (periplasm)
   Genes: WP_046560789.1

144. Phospholipase A2 (phosphatidate, n-C18:1) (periplasm)
   H2O + 1,2-dioctadec-11-enoyl-sn-glycerol 3-phosphate → 1-octadec-11-enoyl-sn-glycerol 3-phosphate + H+ + Octadecenoate (n-C18:1)  (periplasm)
   Genes: WP_071841111.1

145. Lysophospholipase L1 (2-acylglycerophosphotidate, n-C18:1) (periplasm)
   1-octadec-11-enoyl-sn-glycerol 3-phosphate + H2O → Glycerol 3-phosphate + H+ + Octadecenoate (n-C18:1)  (periplasm)
   Genes: WP_046560789.1

146. Phospholipase A2 (phosphatidylethanolamine, n-C12:0) (periplasm)
   H2O + Phosphatidylethanolamine (didodecanoyl, n-C12:0) → 1-Acyl-sn-glycero-3-phosphoethanolamine (n-C12:0) + Dodecanoate (n-C12:0) + H+  (periplasm)
   Genes: WP_071841111.1

147. Lysophospholipase L1 (2-acylglycerophosphoethanolamine, n-C12:0) (periplasm)
   1-Acyl-sn-glycero-3-phosphoethanolamine (n-C12:0) + H2O → Dodecanoate (n-C12:0) + Sn-Glycero-3-phosphoethanolamine + H+  (periplasm)
   Genes: WP_046560789.1

148. Phospholipase A2 (phosphatidylethanolamine, n-C14:0) (periplasm)
   H2O + Phosphatidylethanolamine (ditetradecanoyl, n-C14:0) → 1-Acyl-sn-glycero-3-phosphoethanolamine (n-C14:0) + H+ + Tetradecanoate (n-C14:0)  (periplasm)
   Genes: WP_071841111.1

149. Lysophospholipase L1 (2-acylglycerophosphoethanolamine, n-C14:0) (periplasm)
   1-Acyl-sn-glycero-3-phosphoethanolamine (n-C14:0) + H2O → Sn-Glycero-3-phosphoethanolamine + H+ + Tetradecanoate (n-C14:0)  (periplasm)
   Genes: WP_046560789.1

150. Phospholipase A2 (phosphatidylethanolamine, n-C14:1) (periplasm)
   H2O + Phosphatidylethanolamine (ditetradec-7-enoyl, n-C14:1) → 1-Acyl-sn-glycero-3-phosphoethanolamine (n-C14:1) + H+ + Tetradecenoate (n-C14:1)  (periplasm)
   Genes: WP_071841111.1

151. Lysophospholipase L1 (2-acylglycerophosphoethanolamine, n-C14:1) (periplasm)
   1-Acyl-sn-glycero-3-phosphoethanolamine (n-C14:1) + H2O → Sn-Glycero-3-phosphoethanolamine + H+ + Tetradecenoate (n-C14:1)  (periplasm)
   Genes: WP_046560789.1

152. Phospholipase A2 (phosphatidylethanolamine, n-C16:0) (periplasm)
   H2O + Phosphatidylethanolamine (dihexadecanoyl, n-C16:0) → 1-Acyl-sn-glycero-3-phosphoethanolamine (n-C16:0) + H+ + Hexadecanoate (n-C16:0)  (periplasm)
   Genes: WP_071841111.1

153. Lysophospholipase L1 (2-acylglycerophosphoethanolamine, n-C16:0) (periplasm)
   1-Acyl-sn-glycero-3-phosphoethanolamine (n-C16:0) + H2O → Sn-Glycero-3-phosphoethanolamine + H+ + Hexadecanoate (n-C16:0)  (periplasm)
   Genes: WP_046560789.1

154. Phospholipase A2 (phosphatidylethanolamine, n-C16:1) (periplasm)
   H2O + Phosphatidylethanolamine (dihexadec-9enoyl, n-C16:1) → 1-Acyl-sn-glycero-3-phosphoethanolamine (n-C16:1) + H+ + Hexadecenoate (n-C16:1)  (periplasm)
   Genes: WP_071841111.1

155. Lysophospholipase L1 (2-acylglycerophosphoethanolamine, n-C16:1) (periplasm)
   1-Acyl-sn-glycero-3-phosphoethanolamine (n-C16:1) + H2O → Sn-Glycero-3-phosphoethanolamine + H+ + Hexadecenoate (n-C16:1)  (periplasm)
   Genes: WP_046560789.1

156. Phospholipase A2 (phosphatidylethanolamine, n-C18:0) (periplasm)
   H2O + Phosphatidylethanolamine (dioctadecanoyl, n-C18:0) → 1-Acyl-sn-glycero-3-phosphoethanolamine (n-C18:0) + H+ + Octadecanoate (n-C18:0)  (periplasm)
   Genes: WP_071841111.1

157. Lysophospholipase L1 (2-acylglycerophosphoethanolamine, n-C18:0) (periplasm)
   1-Acyl-sn-glycero-3-phosphoethanolamine (n-C18:0) + H2O → Sn-Glycero-3-phosphoethanolamine + H+ + Octadecanoate (n-C18:0)  (periplasm)
   Genes: WP_046560789.1

158. Phospholipase A2 (phosphatidylethanolamine, n-C18:1) (periplasm)
   H2O + Phosphatidylethanolamine (dioctadec-11-enoyl, n-C18:1) → 1-Acyl-sn-glycero-3-phosphoethanolamine (n-C18:1) + H+ + Octadecenoate (n-C18:1)  (periplasm)
   Genes: WP_071841111.1

159. Lysophospholipase L1 (2-acylglycerophosphoethanolamine, n-C18:1) (periplasm)
   1-Acyl-sn-glycero-3-phosphoethanolamine (n-C18:1) + H2O → Sn-Glycero-3-phosphoethanolamine + H+ + Octadecenoate (n-C18:1)  (periplasm)
   Genes: WP_046560789.1

Subsystem: Glycerophospholipid metabolism